Organism: Erythranthe guttata

Inferred computationally, by protein orthology, from the curated rice pathway; names of forms and residue numbers follow that pathway's proteins.

Steps, following the curated links (steps without a link are placed after those that make their inputs):

(1) Expression of Hd1 under short day photoperiod
Outputs: Homologues of Hd1
Location: nucleoplasm
Where:
  Homologues of Hd1 = any of Migut.E01434.1, Migut.A00403.1, Migut.K00262.1, Migut.H00566.1
Next: step 2

(2) Expression of Ghd8 under short day photoperiod
Outputs: Homologues of Ghd8
Location: nucleoplasm
Activators (+): Homologues of Hd1
Where:
  Homologues of Ghd8 = any of Migut.J00411.1, Migut.F02024.1, Migut.F01796.1

(3) Expression of Hd3a under short day photoperiod
Outputs: Homologues of Hd3a
Location: nucleoplasm
Activators (+): Hd1:HAL3
Negative regulators: Homologues of Hd1 | Ehd1:RR1 heterodimer
Where:
  Homologues of Hd3a = any of Migut.F02093.1, Migut.F02091.1, Migut.F01843.1
  Hd1:HAL3 = complex of Homologues of HAL3, Homologues of Hd1
  Homologues of HAL3 = any of Migut.C01237.1, Migut.C00391.1, Migut.N00872.1, Migut.O00902.1
  Ehd1:RR1 heterodimer = complex of Homologues of Phosphorylated Ehd1 at Asp-63, Ghost homologue of Phosphorylated RR1 at Asp-63
  Homologues of Phosphorylated Ehd1 at Asp-63 = any of phospho-Migut.K00349.1, phospho-Migut.E00489.1, phospho-Migut.D00936.1, phospho-Migut.F00379.1, phospho-Migut.D01765.1, phospho-Migut.K00678.1
  phospho-Migut.K00349.1: with phosphorylated residue
  phospho-Migut.E00489.1: with phosphorylated residue
  phospho-Migut.D00936.1: with phosphorylated residue
  phospho-Migut.F00379.1: with phosphorylated residue
  phospho-Migut.D01765.1: with phosphorylated residue
  phospho-Migut.K00678.1: with phosphorylated residue

(4) Expression of MADS51 under short day photoperiod
Outputs: Homologues of MADS51
Location: nucleoplasm
Where:
  Homologues of MADS51 = any of Migut.N02839.1, Migut.O00478.1, Migut.I00364.1, Migut.A00904.1, Migut.H01397.1

(5) Expression of MADS50 (ABA-independent)
Outputs: Homologues of MADS50
Location: nucleoplasm
Where:
  Homologues of MADS50 = any of Migut.A00902.1, Migut.E01177.1, Migut.B01668.1

(6) Expression of Ehd1 under short day photoperiod
Outputs: Homologues of Ehd1
Location: nucleoplasm
Activators (+): Homologues of MADS50 | Homologues of Ghd8 | Homologues of MADS51 | Migut.C01074.1 | Homologues of Ehd2
Where:
  Homologues of Ehd1 = any of Migut.K00349.1, Migut.E00489.1, Migut.D00936.1, Migut.F00379.1, Migut.D01765.1, Migut.K00678.1
  Homologues of Ehd2 = any of Migut.L00137.1, Migut.N02027.1

(7) Phosphorylation of Ehd1
Reaction: Homologues of Ehd1 + ATP -> Homologues of Phosphorylated Ehd1 at Asp-63 + ADP
Location: nucleoplasm

(8) Homodimerization of phosphorylated Ehd1
Reaction: 2 Homologues of Phosphorylated Ehd1 at Asp-63 -> Ehd1 homodimer
Location: nucleoplasm
Where:
  Ehd1 homodimer = complex of 2 Homologues of Phosphorylated Ehd1 at Asp-63

(9) Expression of RFT1 under short day photoperiod
Outputs: Homologues of Hd3a
Location: nucleoplasm
Activators (+): Ehd1 homodimer

Participating genes (31): Migut.A00403.1, Migut.A00902.1, Migut.A00904.1, Migut.B01668.1, Migut.C00391.1, Migut.C01074.1, Migut.C01237.1, Migut.D00936.1, Migut.D01765.1, Migut.E00489.1, Migut.E01177.1, Migut.E01434.1, Migut.F00379.1, Migut.F01796.1, Migut.F01843.1, Migut.F02024.1, Migut.F02091.1, Migut.F02093.1, Migut.H00566.1, Migut.H01397.1, Migut.I00364.1, Migut.J00411.1, Migut.K00262.1, Migut.K00349.1, Migut.K00678.1, Migut.L00137.1, Migut.N00872.1, Migut.N02027.1, Migut.N02839.1, Migut.O00478.1, Migut.O00902.1

Name of the pathway: Short day regulated expression of florigens
Plant Reactome R-MGU-8934108; GO: inflorescence development (GO:0010229)

Parent pathway: Inflorescence development